Organism: Psychromicrobium silvestre. Proteins placed by automatic annotation (unreviewed entries).

Other members. Genes: lspA (FHU41_000199, A0A7Y9S3P6)

Pathway: lipoprotein biosynthesis (signal peptide cleavage) (protein modification) in Psychromicrobium silvestre.
